Lipoprotein biosynthesis (N-acyl transfer) in Albimonas donghaensis

Class: Protein modification. Proteins placed by automatic annotation (unreviewed entries).

Member: apolipoprotein N-acyltransferase (EC 2.3.1.269). Genes: lnt (SAMN05444336_10923, A0A1H3E1D5)
  N-terminal S-1,2-diacyl-sn-glyceryl-L-cysteinyl-[lipoprotein] + a glycerophospholipid = N-acyl-S-1,2-diacyl-sn-glyceryl-L-cysteinyl-[lipoprotein] + a 2-acyl-sn-glycero-3-phospholipid + H(+) [RHEA:48228]
